glutathione-peroxide redox reactions

Organism: Citrus sinensis
Source: SweetorangeCyc enzyme list, placed on PMN pathways by enzyme name (computationally predicted pathway/genome database)

Steps:
1. 2 glutathione + hydrogen peroxide => glutathione disulfide + 2 H2O (EC 1.11.1.9; GLUTATHIONE-PEROXIDASE-RXN)
   enzyme: glutathione peroxidase, encoded by ORANGE1.1G042826M.G, ORANGE1.1G030845M.G, ORANGE1.1G026011M.G, ORANGE1.1G028736M.G, ORANGE1.1G027134M.G, ORANGE1.1G030881M.G
   follows step 3
2. 2 glutathione + a hydroperoxy-fatty-acyl-[lipid] => glutathione disulfide + a hydroxy-fatty-acyl-[lipid] + H2O (EC 1.11.1.12; 1.11.1.12-RXN)
   enzyme: glutathione peroxidase, encoded by ORANGE1.1G042826M.G, ORANGE1.1G030845M.G, ORANGE1.1G026011M.G, ORANGE1.1G028736M.G, ORANGE1.1G027134M.G, ORANGE1.1G030881M.G
   follows step 3
3. glutathione disulfide + NADPH + H+ => 2 glutathione + NADP+ (EC 1.8.1.7; GLUTATHIONE-REDUCT-NADPH-RXN)
   enzyme: glutathione reductase, encoded by ORANGE1.1G042564M.G, ORANGE1.1G008841M.G, ORANGE1.1G020081M.G
   follows step 1

Genes (9): ORANGE1.1G042826M.G, ORANGE1.1G030845M.G, ORANGE1.1G026011M.G, ORANGE1.1G028736M.G, ORANGE1.1G027134M.G, ORANGE1.1G030881M.G, ORANGE1.1G042564M.G, ORANGE1.1G008841M.G, ORANGE1.1G020081M.G

Identifier: PWY-4081
Pathway class: Reductant Biosynthesis
Evidence in the reference record: computational

Summary (from the reference record of this pathway):
General background: Within their life cycle plants are constantly confronted with the production of reactive oxygen species (ROS) generated in several metabolic processes such as photosynthesis and respiration. Plants have developed a sophisticated defense system including non-enzymatic and highly efficient enzymatic mechanisms to be protected from oxidative damage [PMID 11867229]. Thiols such as the main thiol and reductant in plants glutathione are involved in the detoxification of ROS and related stress factors maintaining the redox balance of the cell (see γ-glutamyl cycle). About the pathway: This pathway shows the reduction of various molecules such as peroxides, or protein-disulfides that are formed from two molecules of glutathione (GSH) and are condensed into the oxidized form of glutathione disulfide (GSSG). The Arabidopsis genome contains a small group of 8 genes encoding for glutathione peroxidases (GLX1-8) which have been shown to be expressed in various cell compartments [PMID 14617062] [PMID 17096689]. Amongst those GLX6 has been demonstrated to catalyze the reduction of hydroperoxides of phospholipids, hence acting as a phospholipid hydroperoxide glutathione peroxidase (PHGPX) (EC 1.11.1.12) in both mitochondria and cytosol [PMID 9511228] [PMID 14617062]. The exact molecular function of most of the remaining glutathione peroxidases remain to be experimentally verified, but it has been suggested that those isoenzymes may function to detoxify hydrogen peroxide using thioredoxin instead of glutathione [PMID 17096689]. The back reaction from GSSG to GSH is catalyzed by glutathione reductase. The gene encoding this enzyme has been identified and characterized in Arabidopsis thaliana. Genomic southern analysis indicates that GR exists as a single copy gene in Arabidopsis thaliana.
